Organism: Desulfobaculum xiamenense. Proteins placed by automatic annotation (unreviewed entries).

Sub-pathway: prephenate from chorismate
Step 1 of 1: chorismate mutase (EC 5.4.99.5); prephenate dehydratase (EC 4.2.1.51). Genes: GGQ74_001932 (A0A846QUD9)
  chorismate = prephenate [RHEA:13897]
  prephenate + H(+) = 3-phenylpyruvate + CO2 + H2O [RHEA:21648]

Pathway: prephenate biosynthesis (metabolic intermediate biosynthesis) in Desulfobaculum xiamenense.
